A KEGG organism pathway
Organism: Silvanigrella aquatica (Prokaryotes > Bacteria > Bdellovibrionota > Silvanigrella)
Projected from a reference pathway through KEGG orthologs, so not all of it need apply to this organism.

## Genes
  AXG55_05105: single-stranded-DNA-specific exonuclease RecJ [K07462; EC 3.1.-.-]
  AXG55_14185: hypothetical protein [K03111]
  AXG55_08925: DNA polymerase I [K02335; EC 2.7.7.7]
  AXG55_07645: Holliday junction DNA helicase RuvA [K03550]
  AXG55_07650: Holliday junction DNA helicase RuvB [K03551; EC 5.6.2.4]
  AXG55_09605: hypothetical protein [K01159; EC 3.1.21.10]
  AXG55_10385: hypothetical protein [K03581; EC 3.1.11.5]
  AXG55_02775: DNA polymerase III subunit alpha [K02337; EC 2.7.7.7]
  AXG55_00015: hypothetical protein [K02338; EC 2.7.7.7]
  AXG55_02085: DNA polymerase III, subunit gamma and tau [K02343; EC 2.7.7.7]
  AXG55_08710: hypothetical protein [K02341; EC 2.7.7.7]
  AXG55_08100: primosomal protein N' [K04066; EC 5.6.2.4]

Name of this pathway: Homologous recombination - Silvanigrella aquatica
KEGG pathway saqi03440
Class: Genetic Information Processing > Replication and repair
